AGORA2 Alistipes finegoldii DSM 17242: genome-scale metabolic model of Alistipes finegoldii DSM 17242 (version 2.01)
AGORA2 reconstructs the metabolism of human-associated microbes: drafts from KBase/ModelSEED refined with the DEMETER pipeline (Heinken et al. 2023, PMID 36658342).

The model has 1253 reactions, 1149 metabolites and 628 genes. Metabolites by compartment: cytosol 885, extracellular space 132, periplasm 132.

Subsystems (reactions, genes):
- Transport, periplasmatic: 262, 0
- Exchange/demand reaction: 140, 102
- Glycerophospholipid metabolism: 103, 26
- Fatty acid synthesis: 102, 13
- Nucleotide interconversion: 57, 29
- Cell wall biosynthesis: 42, 22
- Lipopolysaccharide biosynthesis: 30, 12
- Folate metabolism: 29, 20
- Pyrimidine synthesis: 25, 15
- Valine, leucine, and isoleucine metabolism: 24, 14
- Glycolysis/gluconeogenesis: 22, 26
- Peptide metabolism: 18, 3
- Glycine, serine, alanine, and threonine metabolism: 17, 22
- NAD metabolism: 17, 17
- Arginine and proline metabolism: 16, 21
- Histidine metabolism: 16, 13
- Pentose phosphate pathway: 16, 21
- Pyruvate metabolism: 14, 12
- Methionine and cysteine metabolism: 14, 13
- Starch and sucrose metabolism: 14, 27
- Terpenoid backbone biosynthesis: 14, 8
- Vitamin B2 metabolism: 13, 11
- CoA synthesis: 12, 11
- Purine synthesis: 12, 12
- Pyrimidine catabolism: 12, 7
- Citric acid cycle: 12, 15
- Vitamin B6 metabolism: 11, 12
- Phenylalanine metabolism: 11, 13
- Aminosugar metabolism: 10, 20
- Drug metabolism: 10, 4
- Lysine metabolism: 9, 8
- Purine catabolism: 9, 8
- Propanoate metabolism: 9, 11
- Alanine and aspartate metabolism: 9, 11
- Fructose and mannose metabolism: 9, 10
- Glutamate metabolism: 9, 9
- Vitamin B12 metabolism: 8, 7
- Urea cycle: 8, 9
- Ubiquinone and other terpenoid-quinone biosynthesis: 8, 9
- Reactions with no subsystem: 7, 1
- Pentose and glucuronate interconversions: 6, 9
- Galactose metabolism: 5, 12
- Cholesterol metabolism: 4, 3
- Plant polysaccharide degradation: 4, 5
- Tyrosine metabolism: 4, 6
- Glutathione metabolism: 3, 4
- Bile acid metabolism: 3, 0
- Nucleotide salvage pathway: 3, 2
- Inositol phosphate metabolism: 3, 1
- Others: 3, 3
- Thiamine metabolism: 3, 4
- Aminobenzoate degradation: 2, 3
- Methane metabolism: 2, 4
- Beta-alanine metabolism: 2, 3
- Fatty acid oxidation: 2, 5
- Butanoate metabolism: 2, 2
- Nucleotide sugar metabolism: 2, 5
- Glyoxylate and dicarboxylate metabolism: 2, 3
- Squalene and cholesterol synthesis: 2, 3
- ROS detoxification: 2, 3
- Tryptophan metabolism: 2, 2
- Biotin metabolism: 1, 1
- Benzoate degradation: 1, 1
- Heparan sulfate degradation: 1, 2
- Ascorbate and aldarate metabolism: 1, 3
- tRNA Charging: 1, 1
- Tetrahydrobiopterin metabolism: 1, 1
- Miscellaneous: 1, 0
- O-glycan degradation: 1, 7
- Unassigned: 1, 2
- Carbon fixation in photosynthetic organisms: 1, 1
- Steroid metabolism: 1, 3
- Sulfur metabolism: 1, 1

Biomass reaction biomass406: 0.0030965 10-Formyltetrahydrofolate + 0.0030965 2-Demethylmenaquinone 8 + 0.0030965 5-Methyltetrahydrofolate + 0.0030965 acyl carrier protein + 0.025011 Peptidoglycan polymer (n subunits) + 0.0030965 Adenosylcobalamin + 0.42793 L-alanine + 0.0030965 S-Adenosyl-L-methionine + 0.2467 L-arginine + 0.20083 L-asparagine + 0.20083 L-aspartate + 40.1102 ATP + 0.0030965 calcium(2+) + 0.0030965 Chloride + 0.010648 cardiolipin (tetraoctadecanoyl, n-C18:0) + 0.010648 cardiolipin (14-methyl-hexadecanoyl, anteiso-C17) + 0.010648 cardiolipin (15-methyl-hexadecanoyl, iso-C17) + 0.0030965 Coenzyme A + 0.0030965 Co2+ + 0.025011 core oligosaccharide lipid A + 0.084104 CTP + 0.0030965 Cu2+ + 0.076146 L-cysteine + 0.01389 dATP + 0.018149 dCTP + 0.018149 dGTP + DNA replication + 0.02504 dTDP-L-rhamnose + 0.01389 dTTP + 0.0030965 Flavin adenine dinucleotide oxidized + 0.0030965 Fe2+ + 0.0030965 Fe3+ + 0.21909 L-glutamine + 0.21909 L-glutamate + 0.50987 Glycine + 0.0030965 Reduced glutathione + 0.13541 GTP + 35.5403 Water + 0.079264 L-histidine + 0.2418 L-isoleucine + 0.0030965 potassium + 0.02504 KDO(2)-lipid IV(A) with laurate + 0.37539 L-leucine + 0.28544 L-lysine + 0.1278 L-methionine + 0.0030965 magnesium + 0.0030965 Mn2+ + 0.0030965 Menaquinone 8 + 0.0030965 Nicotinamide adenine dinucleotide + 0.0030965 Nicotinamide adenine dinucleotide phosphate + 0.010648 phosphatidylethanolamine (dioctadecanoyl, n-C18:0) + 0.010648 Phosphatidylethanolamine (14-methyl-hexadecanoyl, anteiso-C17) + 0.010648 Phosphatidylethanolamine (15-methyl-hexadecanoyl, iso-C17) + 0.010648 Phosphatidylglycerol (dioctadecanoyl, n-C18:0) + 0.010648 Phosphatidylglycerol (14-methyl-hexadecanoyl, anteiso-C17) + 0.010648 Phosphatidylglycerol (15-methyl-hexadecanoyl, iso-C17) + 0.15452 L-phenylalanine + 0.0030965 Protoheme + 0.18435 L-proline + Protein biosynthesis + 0.0030965 Putrescine + 0.0030965 Pyridoxal 5-phosphate + 0.0030965 Ubiquinone-8 + 0.0030965 Riboflavin + RNA transcription + 0.17946 L-serine + 0.0030965 Siroheme + 0.0030965 sulfate + 0.0030965 Spermidine + 0.0030965 5,6,7,8-Tetrahydrofolate + 0.0030965 Thiamine diphosphate + 0.21107 L-threonine + 0.047202 L-tryptophan + 0.12068 L-tyrosine + 0.025011 Undecaprenyl diphosphate + 0.090832 UTP + 0.35223 L-valine + 0.0030965 Zinc => 0.025011 Peptidoglycan polymer (n-1 subunits) + 40 ADP + 0.0030965 apoprotein + Produced biomass + 0.0030965 Cobinamide + 0.0030965 5,6-Dimethylbenzimidazole + 40 proton + 39.9969 hydrogenphosphate + 0.4846 Diphosphate